Fatty acid beta-oxidation in Gordonia sputi NBRC 100414

Class: Lipid metabolism. Proteins placed by automatic annotation (unreviewed entries).

Member: enoyl-CoA hydratase (EC 4.2.1.17). Genes: GOSPT_085_00240 (H5U2E8)
  a (3S)-3-hydroxyacyl-CoA = a (2E)-enoyl-CoA + H2O [RHEA:16105]
  a 4-saturated-(3S)-3-hydroxyacyl-CoA = a (3E)-enoyl-CoA + H2O [RHEA:20724]
Member: enoyl-CoA hydratase (EC 4.2.1.17); 3-hydroxyacyl-CoA dehydrogenase (EC 1.1.1.35). Genes: fadB (GOSPT_086_00210, H5U2R6)
  a (3S)-3-hydroxyacyl-CoA = a (2E)-enoyl-CoA + H2O [RHEA:16105]
  a (3S)-3-hydroxyacyl-CoA + NAD(+) = a 3-oxoacyl-CoA + NADH + H(+) [RHEA:22432]
  a 4-saturated-(3S)-3-hydroxyacyl-CoA = a (3E)-enoyl-CoA + H2O [RHEA:20724]
Member: 3-hydroxyacyl-CoA dehydrogenase (EC 1.1.1.35). Genes: fadB (GOSPT_025_00930, H5TX51)
  a (3S)-3-hydroxyacyl-CoA + NAD(+) = a 3-oxoacyl-CoA + NADH + H(+) [RHEA:22432]
